Pathway: Sulfur relay system - Sorghum bicolor (sorghum)
KEGG pathway sbi04122
Organism: Sorghum bicolor (sorghum) (Eukaryotes > Plants > Monocots > Grass family)
Genes are placed on KEGG's reference pathway by orthology. The organism may not use every step.
Class: Genetic Information Processing > Folding, sorting and degradation

Ubiquitin and ubiquitin-like proteins (Ubls) are signalling messengers that control many cellular functions, such as cell proliferation, apoptosis, and DNA repair. It is suggested that Ub-protein modification evolved from prokaryotic sulfurtransfer systems. Molybdenum cofactor (Moco) and thiamin are sulfur-containing cofactors whose biosynthesis includes a key sulfur transfer step that uses unique sulfur carrier proteins, MoaD and ThiS. Ubiquitin, MoaD, and ThiS are all structurally related proteins whose C-termini are activated through adenylation by homologous E1-like enzymes. s2T biosynthesis may share similar chemistry with Moco and thiamin synthesis. In Saccharomyces cerevisiae, Urm1 and Uba4 function as part of a ubl protein conjugation system, though they have sequence homology to bacterial sulfur-transfer enzymes and the ability to function in sulfur transfer.

## Interactions and regulation (reference wiring, genes placed by orthology)
- 110432933 [iscS] activates 8070128 [TST]/8074692 [TST].
- 8070128 [TST]/8074692 [TST] activates 8055961 [MOCS3]/8071795 [MOCS3]/8072574 [MOCS3].
- 8075190 [CTU1] activates 8074299 [CTU2].
- 110432933 [iscS] activates 8055961 [MOCS3]/8071795 [MOCS3]/8072574 [MOCS3].
- 8077271 [URM1] activates 8055961 [MOCS3]/8071795 [MOCS3]/8072574 [MOCS3].
- 8069953 [MOCS2B] binds 8055961 [MOCS3]/8071795 [MOCS3]/8072574 [MOCS3] and 8064290 [MOCS2A].

## Genes
- 110432933: cysteine desulfurase, mitochondrial [K04487; EC 2.8.1.7]
- 8070128: thiosulfate/3-mercaptopyruvate sulfurtransferase 2 isoform X2 [K01011; EC 2.8.1.1, 2.8.1.2]
- 8074692: thiosulfate/3-mercaptopyruvate sulfurtransferase 1, mitochondrial [K01011; EC 2.8.1.1, 2.8.1.2]
- 8077271: ubiquitin-related modifier 1 homolog [K12161]
- 8055961: adenylyltransferase and sulfurtransferase MOCS3-2 [K11996; EC 2.7.7.80, 2.8.1.11]
- 8071795: adenylyltransferase and sulfurtransferase MOCS3-1 isoform X1 [K11996; EC 2.7.7.80, 2.8.1.11]
- 8072574: adenylyltransferase and sulfurtransferase MOCS3-1 isoform X1 [K11996; EC 2.7.7.80, 2.8.1.11]
- 8075190: cytoplasmic tRNA 2-thiolation protein 1 [K14168; EC 2.7.7.-]
- 8074299: cytoplasmic tRNA 2-thiolation protein 2 [K14169]
- 8064290: molybdopterin synthase sulfur carrier subunit [K21232]
- 8069953: molybdopterin synthase catalytic subunit [K03635; EC 2.8.1.12]
- 110434604: GTP 3',8-cyclase, mitochondrial [K03639; EC 4.1.99.22]
- 8057474: cyclic pyranopterin monophosphate synthase, mitochondrial [K03637; EC 4.6.1.17]
